DUMP biosynthesis in Zygotorulaspora mrakii

Class: Pyrimidine metabolism. Proteins placed by automatic annotation (unreviewed entries).

Sub-pathway: dUMP from dCTP (dUTP route)
Step 2 of 2: dUTP diphosphatase (EC 3.6.1.23). Genes: HG535_0F03030 (A0A7H9B7T3)
  dUTP + H2O = dUMP + diphosphate + H(+) [RHEA:10248]
